Organism: Hymenobacter rubripertinctus. Proteins placed by automatic annotation (unreviewed entries).

Member: tRNA (guanine(46)-N(7))-methyltransferase (EC 2.1.1.33). Genes: trmB (D0T11_01705, A0A418R988)
  guanosine(46) in tRNA + S-adenosyl-L-methionine = N(7)-methylguanosine(46) in tRNA + S-adenosyl-L-homocysteine [RHEA:42708]

Pathway: N(7)-methylguanine-tRNA biosynthesis (trna modification) in Hymenobacter rubripertinctus.
